Purine metabolism - Candidatus Nitrososphaera evergladensis
KEGG pathway nev00230
Organism: Candidatus Nitrososphaera evergladensis (Prokaryotes > Archaea > Nitrososphaerota > Nitrososphaera)
Projected from a reference pathway through KEGG orthologs, so not all of it need apply to this organism.
Class: Metabolism > Nucleotide metabolism

## Adenine ribonucleotide biosynthesis, IMP => ADP,ATP (module M00049, complete in this genome)
1) IMP => N6-(1,2-Dicarboxyethyl)-AMP. GTP + IMP + L-Aspartate <=> GDP + Orthophosphate + N6-(1,2-Dicarboxyethyl)-AMP (R01135, EC 6.3.4.4). Catalysed by adenylosuccinate synthase: NTE_00656.
2) N6-(1,2-Dicarboxyethyl)-AMP => AMP. N6-(1,2-Dicarboxyethyl)-AMP <=> Fumarate + AMP (R01083, EC 4.3.2.2). Catalysed by adenylosuccinate lyase: NTE_02931.
3) AMP <=> ADP. ATP + AMP <=> 2 ADP (R00127, EC 2.7.4.3). Catalysed by adenylate kinase: NTE_02793; adenylate kinase: NTE_03303.
4) ADP <=> ATP. ATP + NDP <=> ADP + Nucleoside triphosphate (R00331, EC 2.7.4.6). Catalysed by nucleoside-diphosphate kinase: NTE_01201.

## De novo purine biosynthesis, PRPP + glutamine => IMP (module M00048, partly present)
1) 5-Phospho-alpha-D-ribose 1-diphosphate + L-Glutamine => 5-Phosphoribosylamine. 5-Phosphoribosylamine + Diphosphate + L-Glutamate <=> L-Glutamine + 5-Phospho-alpha-D-ribose 1-diphosphate + H2O (R01072, EC 2.4.2.14). Catalysed by amidophosphoribosyltransferase: NTE_02328, NTE_01993.
2) 5-Phosphoribosylamine => 5'-Phosphoribosylglycinamide. ATP + 5-Phosphoribosylamine + Glycine <=> ADP + Orthophosphate + 5'-Phosphoribosylglycinamide (R04144, EC 6.3.4.13). Catalysed by phosphoribosylamine---glycine ligase: NTE_00936, NTE_02169.
3) 5'-Phosphoribosylglycinamide => 5'-Phosphoribosyl-N-formylglycinamide. 10-Formyltetrahydrofolate + 5'-Phosphoribosylglycinamide <=> Tetrahydrofolate + 5'-Phosphoribosyl-N-formylglycinamide (R04325, EC 2.1.2.2). Catalysed by phosphoribosylglycinamide formyltransferase 1: NTE_02921.
4) 5'-Phosphoribosyl-N-formylglycinamide => 2-(Formamido)-N1-(5'-phosphoribosyl)acetamidine. ATP + 5'-Phosphoribosyl-N-formylglycinamide + L-Glutamine + H2O <=> ADP + Orthophosphate + 2-(Formamido)-N1-(5'-phosphoribosyl)acetamidine + L-Glutamate (R04463, EC 6.3.5.3). Catalysed by phosphoribosylformylglycinamidine synthase subunit PurS: NTE_01997; phosphoribosylformylglycinamidine synthase subunit PurQ / glutaminase: NTE_01995; phosphoribosylformylglycinamidine synthase subunit PurL: NTE_01994.
5) 2-(Formamido)-N1-(5'-phosphoribosyl)acetamidine => Aminoimidazole ribotide. ATP + 2-(Formamido)-N1-(5'-phosphoribosyl)acetamidine <=> ADP + Orthophosphate + Aminoimidazole ribotide (R04208, EC 6.3.3.1). Catalysed by phosphoribosylformylglycinamidine cyclo-ligase: NTE_02880.
6) Aminoimidazole ribotide => 5-Carboxyamino-1-(5-phospho-D-ribosyl)imidazole. ATP + Aminoimidazole ribotide + HCO3- <=> ADP + Orthophosphate + 5-Carboxyamino-1-(5-phospho-D-ribosyl)imidazole (R07404, EC 6.3.4.18). Catalysed by 5-(carboxyamino)imidazole ribonucleotide synthase: NTE_01844.
7) 5-Carboxyamino-1-(5-phospho-D-ribosyl)imidazole <=> 1-(5-Phospho-D-ribosyl)-5-amino-4-imidazolecarboxylate (R07405, EC 5.4.99.18). Catalysed by 5-(carboxyamino)imidazole ribonucleotide mutase: NTE_01845, NTE_00792.
8) 1-(5-Phospho-D-ribosyl)-5-amino-4-imidazolecarboxylate <=> 1-(5'-Phosphoribosyl)-5-amino-4-(N-succinocarboxamide)-imidazole. ATP + 1-(5-Phospho-D-ribosyl)-5-amino-4-imidazolecarboxylate + L-Aspartate <=> ADP + Orthophosphate + 1-(5'-Phosphoribosyl)-5-amino-4-(N-succinocarboxamide)-imidazole (R04591, EC 6.3.2.6). Catalysed by phosphoribosylaminoimidazole-succinocarboxamide synthase: NTE_01843.
9) 1-(5'-Phosphoribosyl)-5-amino-4-(N-succinocarboxamide)-imidazole <=> 1-(5'-Phosphoribosyl)-5-amino-4-imidazolecarboxamide. 1-(5'-Phosphoribosyl)-5-amino-4-(N-succinocarboxamide)-imidazole <=> Fumarate + 1-(5'-Phosphoribosyl)-5-amino-4-imidazolecarboxamide (R04559, EC 4.3.2.2). Catalysed by adenylosuccinate lyase: NTE_02931.
10) 1-(5'-Phosphoribosyl)-5-amino-4-imidazolecarboxamide => 1-(5'-Phosphoribosyl)-5-formamido-4-imidazolecarboxamide. Formate + ATP + 1-(5'-Phosphoribosyl)-5-amino-4-imidazolecarboxamide <=> ADP + Orthophosphate + 1-(5'-Phosphoribosyl)-5-formamido-4-imidazolecarboxamide (R06975, EC 6.3.4.23). Catalysed by 5-formaminoimidazole-4-carboxamide-1-(beta)-D-ribofuranosyl 5'-monophosphate synthetase: NTE_02840, NTE_00824.
11) 1-(5'-Phosphoribosyl)-5-formamido-4-imidazolecarboxamide <=> IMP. Reaction R01127. No gene is listed for this step.

## Guanine ribonucleotide biosynthesis, IMP => GDP,GTP (module M00050, partly present)
1) IMP => Xanthosine 5'-phosphate. IMP + NAD+ + H2O <=> Xanthosine 5'-phosphate + NADH + H+ (R01130, EC 1.1.1.205). Catalysed by IMP dehydrogenase: NTE_03212.
2) Xanthosine 5'-phosphate => GMP. ATP + Xanthosine 5'-phosphate + Ammonia <=> AMP + Diphosphate + GMP (R01230, EC 6.3.5.2). Catalysed by GMP synthase (glutamine-hydrolysing): NTE_03220. Alternatively: ATP + Xanthosine 5'-phosphate + L-Glutamine + H2O <=> AMP + Diphosphate + GMP + L-Glutamate (R01231, EC 6.3.5.2). Catalysed by GMP synthase (glutamine-hydrolysing): NTE_03220.
3) GMP <=> GDP. Reaction R00332. No gene is listed for this step.
4) GDP <=> GTP. ATP + GDP <=> ADP + GTP (R00330, EC 2.7.4.6). Catalysed by nucleoside-diphosphate kinase: NTE_01201.

## Deoxyribonucleotide biosynthesis, ADP/GDP/CDP/UDP => dATP/dGTP/dCTP/dUTP (module M00053, partly present)
1) ADP => dADP. dADP + Thioredoxin disulfide + H2O <=> Thioredoxin + ADP (R02017, EC 1.17.4.1). Catalysed by ribonucleoside-diphosphate reductase alpha chain: NTE_00110.
2) dADP <=> dATP. ATP + dADP <=> ADP + dATP (R01137, EC 2.7.4.6). Catalysed by nucleoside-diphosphate kinase: NTE_01201.
3) New starting compound: GDP => dGDP. dGDP + Thioredoxin disulfide + H2O <=> GDP + Thioredoxin (R02019, EC 1.17.4.1). Catalysed by ribonucleoside-diphosphate reductase alpha chain: NTE_00110.
4) dGDP <=> dGTP. ATP + dGDP <=> ADP + dGTP (R01857, EC 2.7.4.6). Catalysed by nucleoside-diphosphate kinase: NTE_01201.
5) New starting compound: CDP => dCDP. dCDP + Thioredoxin disulfide + H2O <=> Thioredoxin + CDP (R02024, EC 1.17.4.1). Catalysed by ribonucleoside-diphosphate reductase alpha chain: NTE_00110.
6) dCDP => dCTP. ATP + dCDP <=> ADP + dCTP (R02326, EC 2.7.4.6). Catalysed by nucleoside-diphosphate kinase: NTE_01201.
7) New starting compound: UDP => dUDP. dUDP + Thioredoxin disulfide + H2O <=> Thioredoxin + UDP (R02018, EC 1.17.4.1). Catalysed by ribonucleoside-diphosphate reductase alpha chain: NTE_00110.
8) dUDP => dUTP. ATP + dUDP <=> ADP + dUTP (R02331, EC 2.7.4.6). Catalysed by nucleoside-diphosphate kinase: NTE_01201.

## Further reactions
D-Ribose 5-phosphate => 5-Phospho-alpha-D-ribose 1-diphosphate. ATP + D-Ribose 5-phosphate <=> AMP + 5-Phospho-alpha-D-ribose 1-diphosphate (R01049, EC 2.7.6.1). Catalysed by ribose-phosphate pyrophosphokinase: NTE_01392.
1-(5'-Phosphoribosyl)-5-amino-4-imidazolecarboxamide <=> 5-Amino-4-imidazolecarboxyamide. 1-(5'-Phosphoribosyl)-5-amino-4-imidazolecarboxamide + Diphosphate <=> 5-Amino-4-imidazolecarboxyamide + 5-Phospho-alpha-D-ribose 1-diphosphate (R04378, EC 2.4.2.7). Catalysed by adenine phosphoribosyltransferase: NTE_00643.
dAMP <=> dADP. ATP + dAMP <=> ADP + dADP (R01547, EC 2.7.4.3). Catalysed by adenylate kinase: NTE_02793; adenylate kinase: NTE_03303.
AMP <=> Adenine. AMP + Diphosphate <=> Adenine + 5-Phospho-alpha-D-ribose 1-diphosphate (R00190, EC 2.4.2.7). Catalysed by adenine phosphoribosyltransferase: NTE_00643.
Urea => HCO3- + Ammonia. Urea + 2 H2O <=> HCO3- + 2 Ammonia (R13420, EC 3.5.1.5). Catalysed by urease subunit alpha: NTE_02890, NTE_02914; urease subunit beta: NTE_02891, NTE_02913; urease subunit gamma: NTE_02892, NTE_02912.
P1,P4-Bis(5'-adenosyl)tetraphosphate => ATP. P1,P4-Bis(5'-adenosyl)tetraphosphate + H2O <=> ATP + AMP (R00184, EC 3.6.1.17). Catalysed by bis(5'-nucleosidyl)-tetraphosphatase: NTE_02277, NTE_00652.
ATP => 3',5'-Cyclic AMP. ATP <=> 3',5'-Cyclic AMP + Diphosphate (R00089, EC 4.6.1.1). Catalysed by adenylate cyclase: NTE_01334, NTE_02245, NTE_02513, NTE_00469, NTE_00092.
3',5'-Cyclic AMP => AMP. 3',5'-Cyclic AMP + H2O <=> AMP (R00191, EC 3.1.4.53). Catalysed by 3',5'-cyclic-AMP phosphodiesterase: NTE_01099.
ATP => dATP. ATP + Formate <=> dATP + CO2 + H2O (R11634, EC 1.1.98.6). Catalysed by ribonucleoside-triphosphate reductase (formate): NTE_00109.
dGTP => dGMP. dGTP + H2O <=> dGMP + Diphosphate (R01855, EC 3.6.1.-). Catalysed by XTP/dITP diphosphohydrolase: NTE_02756.
N6-Succino-2-amino-2'-deoxyadenylate => dZMP. N6-Succino-2-amino-2'-deoxyadenylate <=> dZMP + Fumarate (R12851, EC 4.3.2.2). Catalysed by adenylosuccinate lyase: NTE_02931.
dZDP => dZTP. dZDP + ATP <=> dZTP + ADP (R12853, EC 2.7.4.6). Catalysed by nucleoside-diphosphate kinase: NTE_01201.
Guanosine 3'-diphosphate 5'-triphosphate <=> Guanosine 3',5'-bis(diphosphate). Guanosine 3'-diphosphate 5'-triphosphate + H2O <=> Guanosine 3',5'-bis(diphosphate) + Orthophosphate (R03409, EC 3.6.1.11, 3.6.1.40). Catalysed by exopolyphosphatase / guanosine-5'-triphosphate,3'-diphosphate pyrophosphatase: NTE_00050.
GTP => 3',5'-Cyclic GMP. GTP <=> 3',5'-Cyclic GMP + Diphosphate (R00434, EC 4.6.1.1). Catalysed by adenylate cyclase: NTE_01334, NTE_02245, NTE_02513, NTE_00469, NTE_00092.
GTP => P1,P4-Bis(5'-guanosyl) tetraphosphate. P1,P4-Bis(5'-guanosyl) tetraphosphate + H2O <=> GTP + GMP (R01232, EC 3.6.1.17). Catalysed by bis(5'-nucleosidyl)-tetraphosphatase: NTE_02277, NTE_00652.
GTP => dGTP. GTP + Formate <=> dGTP + CO2 + H2O (R11633, EC 1.1.98.6). Catalysed by ribonucleoside-triphosphate reductase (formate): NTE_00109.
IDP <=> ITP. ATP + IDP <=> ADP + ITP (R00722, EC 2.7.4.6). Catalysed by nucleoside-diphosphate kinase: NTE_01201.
ITP => IMP. ITP + H2O <=> IMP + Diphosphate (R00720, EC 3.6.1.66). Catalysed by XTP/dITP diphosphohydrolase: NTE_02756.
ADP-ribose => D-Ribose 5-phosphate. ADP-ribose + H2O <=> AMP + D-Ribose 5-phosphate (R01054, EC 3.6.1.13, 3.6.1.-). Catalysed by ADP-ribose diphosphatase: NTE_01034, NTE_02970, NTE_00036.
alpha-D-Ribose 1-phosphate <=> D-Ribose 5-phosphate (R01057, EC 5.4.2.2). Catalysed by phosphomannomutase / phosphoglucomutase: NTE_01223.
P1,P4-Bis(5'-xanthosyl) tetraphosphate => XTP. P1,P4-Bis(5'-xanthosyl) tetraphosphate + H2O <=> XTP + Xanthosine 5'-phosphate (R02805, EC 3.6.1.17). Catalysed by bis(5'-nucleosidyl)-tetraphosphatase: NTE_02277, NTE_00652.
XTP => Xanthosine 5'-phosphate. XTP + H2O <=> Xanthosine 5'-phosphate + Diphosphate (R02720, EC 3.6.1.66). Catalysed by XTP/dITP diphosphohydrolase: NTE_02756.
dIDP <=> dITP. ATP + dIDP <=> ADP + dITP (R03530, EC 2.7.4.6). Catalysed by nucleoside-diphosphate kinase: NTE_01201.
dITP => 2'-Deoxyinosine 5'-phosphate. dITP + H2O <=> 2'-Deoxyinosine 5'-phosphate + Diphosphate (R03531, EC 3.6.1.66). Catalysed by XTP/dITP diphosphohydrolase: NTE_02756.
Sulfate => Adenylyl sulfate. ATP + Sulfate <=> Diphosphate + Adenylyl sulfate (R00529, EC 2.7.7.4). Catalysed by sulfate adenylyltransferase: NTE_02663.

## Modules complete in this genome
Adenine ribonucleotide biosynthesis, IMP => ADP,ATP (M00049)
PRPP biosynthesis, ribose-5P => PRPP (M00005)
